Molybdopterin biosynthesis in Micromonospora inaquosa

Class: Cofactor biosynthesis. Proteins placed by automatic annotation (unreviewed entries).

Member: molybdopterin molybdotransferase (EC 2.10.1.1). Genes: DLJ59_34165 (A0A3N9W1S1), DLJ59_04990 (A0A3N9X014)
  adenylyl-molybdopterin + molybdate = Mo-molybdopterin + AMP + H(+) [RHEA:35047]
Member: GTP 3',8-cyclase (EC 4.1.99.22). Genes: moaA (DLJ59_09185, A0A3N9WV86)
  GTP + AH2 + S-adenosyl-L-methionine = (8S)-3',8-cyclo-7,8-dihydroguanosine 5'-triphosphate + 5'-deoxyadenosine + L-methionine + A + H(+) [RHEA:49576]
Member: cyclic pyranopterin monophosphate synthase (EC 4.6.1.17). Genes: moaC (DLJ59_34155, A0A3N9WID7)
  (8S)-3',8-cyclo-7,8-dihydroguanosine 5'-triphosphate = cyclic pyranopterin phosphate + diphosphate [RHEA:49580]
